A KEGG organism pathway
Organism: Pygoscelis adeliae (Adelie penguin) (Eukaryotes > Animals > Birds > other Neoaves)
Derived from the reference map by orthology, which does not show that the pathway is active here.
Only part of this genome's gene assignments is listed here.

Reactions
* Morphine (BAN) => Morphine-3-glucuronide. Morphine + UDP-glucuronate <=> Morphine-3-glucuronide + UDP (R08262, EC 2.4.1.17). Catalysed by glucuronosyltransferase: 103914166, 103914224, 103916423, 103923450.
* Morphine (BAN) => Morphine-6-glucuronide. Morphine + UDP-glucuronate <=> Morphine-6-glucuronide + UDP (R08263, EC 2.4.1.17). Catalysed by glucuronosyltransferase: 103914166, 103914224, 103916423, 103923450.
* Codeine (USP) => Codeine-6-glucuronide. UDP-glucuronate + Codeine <=> UDP + Codeine-6-glucuronide (R08261, EC 2.4.1.17). Catalysed by glucuronosyltransferase: 103914166, 103914224, 103916423, 103923450.
* Tamoxifen (INN) => Tamoxifen N-oxide. Tamoxifen + Oxygen + NADPH + H+ <=> Tamoxifen N-oxide + NADP+ + H2O (R08266, EC 1.14.13.8). Catalysed by dimethylaniline monooxygenase (N-oxide forming) / hypotaurine monooxygenase: 103914010, 103914091, 103914092, FMO4 (103914101).
* Aldophosphamide => 4-Glutathionyl cyclophosphamide. Aldophosphamide + Glutathione <=> 4-Glutathionyl cyclophosphamide + H2O (R08280, EC 2.5.1.18). Catalysed by glutathione S-transferase: MGST3 (103914018), GSTO1 (103920669), MGST2 (103920973), 103922606, 103922673, MGST1 (103924346), 103924630, 103924631, 103924632, 103924635; prostaglandin-H2 D-isomerase / glutathione transferase: HPGDS (103921746); glutathione S-transferase kappa 1: GSTK1 (103921847).
* Aldophosphamide => Alcophosphamide. Aldophosphamide + NADH + H+ <=> Alcophosphamide + NAD+ (R08281, EC 1.1.1.1). Catalysed by S-(hydroxymethyl)glutathione dehydrogenase / alcohol dehydrogenase: ADH5 (103919551); alcohol dehydrogenase 1/7: 103919512.
* Aldophosphamide => Carboxyphosphamide. Aldophosphamide + NAD+ + H2O <=> Carboxyphosphamide + NADH + H+ (R08282, EC 1.2.1.5). Catalysed by aldehyde dehydrogenase (NAD(P)+): 103923776.
* Aldophosphamide => Carboxyphosphamide. Aldophosphamide + NADP+ + H2O <=> Carboxyphosphamide + NADPH + H+ (R08283, EC 1.2.1.5). Catalysed by aldehyde dehydrogenase (NAD(P)+): 103923776.
* 2-Phenyl-1,3-propanediol monocarbamate => 3-Carbamoyl-2-phenylpropionaldehyde. 2-Phenyl-1,3-propanediol monocarbamate + NAD+ <=> 3-Carbamoyl-2-phenylpropionaldehyde + NADH + H+ (R08306, EC 1.1.1.1). Catalysed by S-(hydroxymethyl)glutathione dehydrogenase / alcohol dehydrogenase: ADH5; alcohol dehydrogenase 1/7: 103919512.
* 3-Carbamoyl-2-phenylpropionaldehyde => 3-Carbamoyl-2-phenylpropionic acid. 3-Carbamoyl-2-phenylpropionaldehyde + NAD+ + H2O <=> 3-Carbamoyl-2-phenylpropionic acid + NADH + H+ (R08307, EC 1.2.1.5). Catalysed by aldehyde dehydrogenase (NAD(P)+): 103923776.
* 4-Hydroxy-5-phenyltetrahydro-1,3-oxazin-2-one => 5-Phenyl-1,3-oxazinane-2,4-dione. 4-Hydroxy-5-phenyltetrahydro-1,3-oxazin-2-one + NAD+ <=> 5-Phenyl-1,3-oxazinane-2,4-dione + NADH + H+ (R08310, EC 1.1.1.1). Catalysed by S-(hydroxymethyl)glutathione dehydrogenase / alcohol dehydrogenase: ADH5; alcohol dehydrogenase 1/7: 103919512.
* Didemethylcitalopram => Citalopram aldehyde. Didemethylcitalopram + H2O + Oxygen <=> Citalopram aldehyde + Ammonia + Hydrogen peroxide (R08348, EC 1.4.3.4). Catalysed by monoamine oxidase: 103912595, 103912610.
* Citalopram aldehyde => Citalopram propionic acid. Citalopram aldehyde + H2O + Oxygen <=> Citalopram propionic acid + Hydrogen peroxide (R08349, EC 1.2.3.1). Catalysed by aldehyde oxidase: AOX1 (103923316).
* Demethylcitalopram => Citalopram aldehyde. Demethylcitalopram + Oxygen + H2O <=> Citalopram aldehyde + Methylamine + Hydrogen peroxide (R08347, EC 1.4.3.4). Catalysed by monoamine oxidase: 103912595, 103912610.
* Citalopram (USP/INN) => Citalopram aldehyde. Citalopram + Oxygen + H2O <=> Citalopram aldehyde + Dimethylamine + Hydrogen peroxide (R08346, EC 1.4.3.4). Catalysed by monoamine oxidase: 103912595, 103912610.

This pathway is Drug metabolism - cytochrome P450 - Pygoscelis adeliae (Adelie penguin).
KEGG pathway padl00982
Class: Metabolism > Xenobiotics biodegradation and metabolism
